Organism: Wolinella succinogenes DSM 1740. Proteins placed by automatic annotation (unreviewed entries).

Sub-pathway: UDP-alpha-D-glucuronate from UDP-alpha-D-glucose
Step 1 of 1: UDP-glucose 6-dehydrogenase (EC 1.1.1.22). Genes: WS0583 (Q7M9Y7)
  UDP-alpha-D-glucose + 2 NAD(+) + H2O = UDP-alpha-D-glucuronate + 2 NADH + 3 H(+) [RHEA:23596]

Pathway: UDP-alpha-D-glucuronate biosynthesis (nucleotide-sugar biosynthesis) in Wolinella succinogenes DSM 1740.
